XMP biosynthesis via de novo pathway in Deefgea piscis

Class: Purine metabolism. Proteins placed by automatic annotation (unreviewed entries).

Sub-pathway: XMP from IMP
Step 1 of 1: IMP dehydrogenase (EC 1.1.1.205). Genes: guaB (HQN60_00600, A0A6M8SR74)
  IMP + NAD(+) + H2O = XMP + NADH + H(+) [RHEA:11708]
